One subsystem of 16bestgem Ascophyllum nodosum MALE, a genome-scale metabolic model of Ascophyllum nodosum: 3 reactions and 3 genes.

reaction | equation | compartment | EC | gene rule | PMID
arsenate reductase (glutaredoxin) | arsenate + glutathione + a reduced glutaredoxin + 2 H+ => arsenous acid + a [glutaredoxin]-glutathione disulfide + H2O | cytosol | - | (A_nodosum_M_contig769_17_3) or (A_nodosum_M_contig405_20_1) or (A_nodosum_M_contig4290_2_2) | -
RXN-21019 | arsenous acid + 3 glutathione => arsenic triglutathione + 3 H2O | cytosol | - | - | -
RXN-22315 | arsenous acid <=> arsenite + H+ | cytosol | - | - | -

Genes: A_nodosum_M_contig769_17_3, A_nodosum_M_contig405_20_1, A_nodosum_M_contig4290_2_2

Subsystem: arsenic detoxification (yeast)